Flavin biosynthesis

Organism: Physcomitrella patens
Source: Plant Reactome R-PPA-1119379; GO: FAD biosynthetic process (GO:0006747)

Inferred computationally, by protein orthology, from the curated rice pathway; names of forms and residue numbers follow that pathway's proteins.

Parent pathway: Cofactor biosyntheses

Steps in order:

Reaction 1: GTP cyclohydrolase II
Reaction: 3 H2O + GTP => 2,5-diamino-6-(ribosylamino)-4-(3H)-pyrimidinone 5'-phosphate + PPi + HCOOH
Compartment: cytosol
Enzyme or catalyst: Homologues of riboflavin biosynthesis protein ribAB (LOC_OS02G36340.1), GTP cyclohydrolase II activity (EC 3.5.4.25)
Where:
  2,5-diamino-6-(ribosylamino)-4-(3H)-pyrimidinone 5'-phosphate = 2,5-diamino-4-hydroxy-6-(5-phosphoribosylamino)pyrimidine
  HCOOH = formate
  Homologues of riboflavin biosynthesis protein ribAB (LOC_OS02G36340.1) = any of LOC112279116, LOC112281573
Next: step 2

Reaction 2: diaminohydroxyphosphoribosylaminopyrimidine deaminase
Reaction: 2,5-diamino-6-(ribosylamino)-4-(3H)-pyrimidinone 5'-phosphate + H2O => 5-amino-6-(5'-phosphoribosylamino)uracil + NH3
Compartment: cytosol
Enzyme or catalyst: LOC112284209, diaminohydroxyphosphoribosylaminopyrimidine deaminase activity (EC 3.5.4.26)
Where:
  5-amino-6-(5'-phosphoribosylamino)uracil = 5-amino-6-(5-phospho-beta-D-ribosylamino)uracil
Next: step 3

Reaction 3: 5-amino-6-(5-phosphoribosylamino)uracil reductase
Reaction: 5-amino-6-(5'-phosphoribosylamino)uracil + NADPH + H+ => 5-amino-6-(5'-phosphoribitylamino)uracil + NADP+
Compartment: cytosol
Enzyme or catalyst: LOC112284209, 5-amino-6-(5-phosphoribosylamino)uracil reductase activity (EC 1.1.1.193)
Where:
  5-amino-6-(5'-phosphoribitylamino)uracil = 5-amino-6-(5-phospho-D-ribitylamino)uracil

Reaction 4: riboflavin synthase
Reaction: 6,7-dimethyl-8-(1-D-ribityl)lumazine => 5-amino-6-ribitylamino-2,4(1H,3H)-pyrimidinedione + RIB
Compartment: cytosol
Enzyme or catalyst: Homologues of riboflavin synthase (LOC_OS04G42000.1), riboflavin synthase activity (EC 2.5.1.9)
Where:
  5-amino-6-ribitylamino-2,4(1H,3H)-pyrimidinedione = 5-amino-6-(D-ribitylamino)uracil
  RIB = riboflavin(1-)
  Homologues of riboflavin synthase (LOC_OS04G42000.1) = any of LOC112278534, LOC112293219
Next: step 5

Reaction 5: riboflavin kinase
Reaction: RIB + ATP => FMN + ADP
Compartment: cytosol
Enzyme or catalyst: riboflavin kinase, riboflavin kinase activity (EC 2.7.1.26)
Where:
  riboflavin kinase = any of Homologues of haloacid dehalogenase-like hydrolase domain-containing protein 1A (LOC_OS10G32730.1), Homologues of FAD synthetase (LOC_OS03G58710.1)
  Homologues of haloacid dehalogenase-like hydrolase domain-containing protein 1A (LOC_OS10G32730.1) = any of Pp3c1_26770, LOC112291589
  Homologues of FAD synthetase (LOC_OS03G58710.1) = any of LOC112291020, LOC112283004
Next: step 6

Reaction 6: FAD synthetase
Reaction: FMN + ATP => FAD + PPi
Compartment: cytosol
Enzyme or catalyst: Homologues of FAD synthetase (LOC_OS03G58710.1), FMN adenylyltransferase activity (EC 2.7.7.2)

Participating genes (9): LOC112278534, LOC112279116, LOC112281573, LOC112283004, LOC112284209, LOC112291020, LOC112291589, LOC112293219, Pp3c1_26770